External stimuli response > symbiont > symbiosis signalling pathway > infection-specific kinase (RINRK)
Sequoiadendron giganteum, MapMan bin assignment (PLAZA 5.0)

Identifier: 26.10.1.11
Parent bin: External stimuli response > symbiont > symbiosis signalling pathway

Genes assigned to this bin (1):
- SEGI_06733
